MapMan bin: Solute transport > channels > VIC superfamily
Species: Davidia involucrata
Database: MapMan bin assignment (PLAZA 5.0)
Identifier: 24.3.2
Parent bin: Solute transport > channels
Child terms with annotated genes: Solute transport > channels > VIC superfamily > voltage-gated calcium cation channel (TPC) (1); Solute transport > channels > VIC superfamily > voltage-gated potassium cation channel (AKT/SKOR/GORK) (12); Solute transport > channels > VIC superfamily > voltage-gated potassium cation channel (TPK/KCO) (6); Solute transport > channels > VIC superfamily > cyclic nucleotide-gated cation channel (CNGC) (25); Solute transport > channels > VIC superfamily > cation channel (DMI1) (4)

Solute transport > channels > VIC superfamily > voltage-gated calcium cation channel (TPC) (1):
- Dinv23635

Solute transport > channels > VIC superfamily > voltage-gated potassium cation channel (AKT/SKOR/GORK) (12):
Dinv30739, Dinv28177, Dinv36575, Dinv07250, Dinv32260, Dinv11608, Dinv19382, Dinv41546, Dinv30183, Dinv19052, Dinv14203, Dinv24297

Solute transport > channels > VIC superfamily > voltage-gated potassium cation channel (TPK/KCO) (6):
Dinv02437, Dinv10324, Dinv12086, Dinv30702, Dinv32290, Dinv40850

Solute transport > channels > VIC superfamily > cyclic nucleotide-gated cation channel (CNGC) (25):
- Dinv33808
- Dinv35317
- Dinv43334
- Dinv20476
- Dinv09160
- Dinv35761
- Dinv32578
- Dinv43248
- Dinv42852
- Dinv23279
- Dinv41376
- Dinv32576
- Dinv33506
- Dinv11489
- Dinv32726
- Dinv22361
- Dinv42769
- Dinv23002
- Dinv06027
- Dinv01456
- Dinv32725
- Dinv35316
- Dinv08348
- Dinv32727
- Dinv05477

Solute transport > channels > VIC superfamily > cation channel (DMI1) (4):
- Dinv44613
- Dinv19402
- Dinv14075
- Dinv33216
